Organism: Flavobacterium limicola. Proteins placed by automatic annotation (unreviewed entries).

Sub-pathway: alpha-ribazole from 5,6-dimethylbenzimidazole
Step 1 of 2: nicotinate-nucleotide--dimethylbenzimidazole phosphoribosyltransferase (EC 2.4.2.21). Genes: cobT (BC952_2724, A0A495RSU2)
  5,6-dimethylbenzimidazole + nicotinate beta-D-ribonucleotide = alpha-ribazole 5'-phosphate + nicotinate + H(+) [RHEA:11196]

Pathway: alpha-ribazole biosynthesis (nucleoside biosynthesis) in Flavobacterium limicola.
